Target: CDS2
Organism: Homo sapiens
Evidence: text mining, prediction, high-throughput screens or automatic expansion of pathway diagrams; not curated as such by hand
Identifier: O95674
Protein name: Phosphatidate cytidylyltransferase 2

Text-mined or predicted regulation:
Transcription factors without a cited paper, each regulates transcription of CDS2: CEBPA, E2F4, ESR1, ETS1, PRDM14, STAT1 [PAZAR, DoRothEA confidence D]; CEBPB [ENCODE-distal, ENCODE-proximal]; CTCF [ENCODE-proximal, PAZAR, DoRothEA confidence D]; E2F6, EP300, FOXA2, HDAC2, HNF4G, MAFK, SP1, TCF4 [ENCODE-distal]; FOXA1, HNF4A [ENCODE-distal, PAZAR, DoRothEA confidence D]; HHEX, MYBL2, NFKB2, NR2F6, TERF1, TGIF2 [ReMap, DoRothEA confidence D]; MITF [ARACNe-GTEx, PAZAR, DoRothEA confidence D]; RAD21 [ENCODE-proximal]; RFX5, RXRA [ENCODE-distal, ReMap, DoRothEA confidence D]